Organism: Amborella trichopoda
Source: MapMan bin assignment (PLAZA 5.0)

Genes assigned to this bin (1):
- ATR1120G033

MapMan bin: Solute transport > primary active transport > V-type ATPase complex > assembly factor (VMA21)
Identifier: 24.1.1.3
Parent bin: Solute transport > primary active transport > V-type ATPase complex
